Pentose and glucuronate interconversion in Rhizobium chutanense

Class: Carbohydrate metabolism. Proteins placed by automatic annotation (unreviewed entries).

Member: glucuronate isomerase (EC 5.3.1.12). Genes: CO666_11780 (A0A2A6JDB0)
  D-glucuronate = D-fructuronate [RHEA:13049]
Member: mannonate dehydratase (EC 4.2.1.8). Genes: uxuA (CO666_24005, A0A2A6J6Y8), CO666_13390 (A0A2A6JB95)
  D-mannonate = 2-dehydro-3-deoxy-D-gluconate + H2O [RHEA:20097]
